Target: Lpin3
Organism: Mus musculus (translated from human by orthology)
Evidence: text mining, prediction, high-throughput screens or automatic expansion of pathway diagrams; not curated as such by hand
Identifier: Q99PI4
Protein name: Phosphatidate phosphatase LPIN3

Text-mined or predicted regulation:
1. Transcription factors without a cited paper, each regulates transcription of Lpin3: Egr1, Esr1, Foxp1, Hnf4a, Mitf, Prdm14, Tfap2c [PAZAR, DoRothEA confidence D]; Rad21 [ENCODE-proximal]